Target: Synpo2
Organism: Rattus norvegicus (translated from human by orthology)
Evidence: text mining, prediction, high-throughput screens or automatic expansion of pathway diagrams; not curated as such by hand
Identifier: D4A702
Protein name: Synaptopodin-2

Text-mined or predicted regulation:
Transcription factors without a cited paper, each regulates transcription of Synpo2: A0A8I5ZMQ8, A6IHU9, Esr1, Fos, Gata3, Hnf4a, Tfap2c [PAZAR, DoRothEA confidence D]; Foxa1 [JASPAR, PAZAR, DoRothEA confidence C]; Lef1, Mafb, Twist1 [ReMap, DoRothEA confidence D]; Mitf [ARACNe-GTEx, PAZAR, DoRothEA confidence D]; Spi1 [HOCOMOCO, PAZAR, DoRothEA confidence C]